Organism: Ovis aries

Receptors in cell-cell communication lists:
[this ligand]: listed by ConnectomeDB2025; inferred from the human pair; PMID 37542466

Ligand: MPZ